# Pentose and glucuronate interconversions - Komagataeibacter diospyri MI2
KEGG pathway kdo00040
Organism: Komagataeibacter diospyri MI2
Derived from the reference map by orthology, which does not show that the pathway is active here.
Only part of this genome's gene assignments is listed here.
Class: Metabolism > Carbohydrate metabolism

## Reactions
  D-Xylulose <=> D-Xylulose 5-phosphate. ATP + D-Xylulose <=> ADP + D-Xylulose 5-phosphate (R01639, EC 2.7.1.17). Catalysed by xylulokinase: xylB (ACE2AA_16080).
